Pathway: Ubiquinone and other terpenoid-quinone biosynthesis - Chondrinema litorale
KEGG pathway clit00130
Organism: Chondrinema litorale (Prokaryotes > Bacteria > Bacteroidota > Chondrinema)
Derived from the reference map by orthology, which does not show that the pathway is active here.
Class: Metabolism > Metabolism of cofactors and vitamins

## Menaquinone biosynthesis, chorismate (+ polyprenyl-PP) => menaquinol (module M00116, partly present)
1. Chorismate <=> Isochorismate (R01717, EC 5.4.4.2). Catalysed by isochorismate synthase: OQ292_04580.
2. Isochorismate => 2-Succinyl-5-enolpyruvyl-6-hydroxy-3-cyclohexene-1-carboxylate. Isochorismate + 2-Oxoglutarate <=> 2-Succinyl-5-enolpyruvyl-6-hydroxy-3-cyclohexene-1-carboxylate + CO2 (R08165, EC 2.2.1.9). Catalysed by 2-succinyl-5-enolpyruvyl-6-hydroxy-3-cyclohexene-1-carboxylate synthase: menD (OQ292_16510).
3. 2-Succinyl-5-enolpyruvyl-6-hydroxy-3-cyclohexene-1-carboxylate => (1R,6R)-6-Hydroxy-2-succinylcyclohexa-2,4-diene-1-carboxylate. Reaction R08166. No gene is listed for this step.
4. (1R,6R)-6-Hydroxy-2-succinylcyclohexa-2,4-diene-1-carboxylate => 2-Succinylbenzoate. Reaction R04031. No gene is listed for this step.
5. 2-Succinylbenzoate => 2-Succinylbenzoyl-CoA. ATP + 2-Succinylbenzoate + CoA <=> AMP + Diphosphate + 2-Succinylbenzoyl-CoA (R04030, EC 6.2.1.26). Catalysed by o-succinylbenzoate---CoA ligase: OQ292_04545.
6. 2-Succinylbenzoyl-CoA <=> 1,4-Dihydroxy-2-naphthoyl-CoA. 2-Succinylbenzoyl-CoA <=> 1,4-Dihydroxy-2-naphthoyl-CoA + H2O (R07263, EC 4.1.3.36). Catalysed by naphthoate synthase: menB (OQ292_16515).
7. 1,4-Dihydroxy-2-naphthoyl-CoA => 1,4-Dihydroxy-2-naphthoate. 1,4-Dihydroxy-2-naphthoyl-CoA + H2O <=> 1,4-Dihydroxy-2-naphthoate + CoA (R07262, EC 3.1.2.28). Catalysed by 1,4-dihydroxy-2-naphthoyl-CoA hydrolase: OQ292_06920.
8. 1,4-Dihydroxy-2-naphthoate + all-trans-Polyprenyl diphosphate => Demethylmenaquinol. all-trans-Polyprenyl diphosphate + 1,4-Dihydroxy-2-naphthoate <=> Demethylmenaquinol + Diphosphate + CO2 (R10757, EC 2.5.1.74). Catalysed by 1,4-dihydroxy-2-naphthoate polyprenyltransferase: OQ292_19100.
9. Demethylmenaquinol => Menaquinol. Demethylmenaquinol + S-Adenosyl-L-methionine <=> Menaquinol + S-Adenosyl-L-homocysteine (R09736, EC 2.1.1.163). Catalysed by demethylmenaquinone methyltransferase / 2-methoxy-6-polyprenyl-1,4-benzoquinol methylase: ubiE (OQ292_11825).

## Further reactions
- 2-Methoxy-6-all-trans-polyprenyl-1,4-benzoquinol => 5-Methoxy-2-methyl-3-(all-trans-polyprenyl)benzene-1,4-diol. S-Adenosyl-L-methionine + 2-Methoxy-6-all-trans-polyprenyl-1,4-benzoquinol <=> S-Adenosyl-L-homocysteine + 5-Methoxy-2-methyl-3-(all-trans-polyprenyl)benzene-1,4-diol (R09737, EC 2.1.1.201). Catalysed by demethylmenaquinone methyltransferase / 2-methoxy-6-polyprenyl-1,4-benzoquinol methylase: ubiE.
- Chorismate <=> 4-Hydroxybenzoate. 4-Hydroxybenzoate + Pyruvate <=> Chorismate (R01302, EC 4.1.3.40). Catalysed by chorismate lyase: OQ292_24665.
- Phylloquinone => Phylloquinol. Phylloquinone + NADH + H+ <=> Phylloquinol + NAD+ (R03816, EC 1.6.5.2). Catalysed by NAD(P)H dehydrogenase (quinone): OQ292_22365; NAD(P)H dehydrogenase (quinone): OQ292_26205.
- Menaquinone => Menaquinol. Menaquinone + H+ + NADH <=> Menaquinol + NAD+ (R02964, EC 1.6.5.2). Catalysed by NAD(P)H dehydrogenase (quinone): OQ292_22365; NAD(P)H dehydrogenase (quinone): OQ292_26205.
- 3-(4-Hydroxyphenyl)pyruvate => Homogentisate. 3-(4-Hydroxyphenyl)pyruvate + Oxygen <=> Homogentisate + CO2 (R02521, EC 1.13.11.27). Catalysed by 4-hydroxyphenylpyruvate dioxygenase: hppD (OQ292_28460).
- 2-Polyprenyl-6-methoxy-1,4-benzoquinone + S-Adenosyl-L-methionine <=> 2-Polyprenyl-3-methyl-6-methoxy-1,4-benzoquinone + S-Adenosyl-L-homocysteine (R08774). Catalysed by demethylmenaquinone methyltransferase / 2-methoxy-6-polyprenyl-1,4-benzoquinol methylase: ubiE.
